A KEGG organism pathway
Organism: Phenylobacterium montanum (Prokaryotes > Bacteria > Alphaproteobacteria > Phenylobacterium)
The steps and any description are KEGG's general ones. This genome's genes are matched to them by orthology.

Reaction sequence 1
1) Phosphoenolpyruvate + CO2 => Oxaloacetate. Orthophosphate + Oxaloacetate <=> H2O + Phosphoenolpyruvate + CO2 (R00345, EC 4.1.1.31). Catalysed by phosphoenolpyruvate carboxylase: ppc (KCG34_08940).
2) Oxaloacetate => (S)-Malate. (S)-Malate + NAD+ <=> Oxaloacetate + NADH + H+ (R00342, EC 1.1.1.37). Catalysed by malate dehydrogenase: mdh (KCG34_17170).

Reaction sequence 2
1) (S)-Malate <=> Pyruvate + CO2. (S)-Malate + NADP+ <=> Pyruvate + CO2 + NADPH + H+ (R00216, EC 1.1.1.40). Catalysed by malate dehydrogenase (oxaloacetate-decarboxylating)(NADP+): KCG34_14370, KCG34_23175.
2) Pyruvate => Phosphoenolpyruvate. ATP + Pyruvate + Orthophosphate <=> AMP + Phosphoenolpyruvate + Diphosphate (R00206, EC 2.7.9.1). Catalysed by pyruvate, orthophosphate dikinase: KCG34_24150.

Reaction sequence 3 (genes listed for only part of it)
1) CO2 + D-Ribulose 1,5-bisphosphate => 3-Phospho-D-glycerate. Reaction R00024. No gene is listed for this step.
2) 3-Phospho-D-glycerate => 3-Phospho-D-glyceroyl phosphate. ATP + 3-Phospho-D-glycerate <=> ADP + 3-Phospho-D-glyceroyl phosphate (R01512, EC 2.7.2.3). Catalysed by phosphoglycerate kinase: KCG34_16085.
3) 3-Phospho-D-glyceroyl phosphate => D-Glyceraldehyde 3-phosphate. D-Glyceraldehyde 3-phosphate + Orthophosphate + NAD+ <=> 3-Phospho-D-glyceroyl phosphate + NADH + H+ (R01061, EC 1.2.1.12). Catalysed by glyceraldehyde 3-phosphate dehydrogenase (phosphorylating): gap (KCG34_16080).
4) D-Glyceraldehyde 3-phosphate <=> Glycerone phosphate (R01015, EC 5.3.1.1). Catalysed by triosephosphate isomerase (TIM): KCG34_01210.
5) D-Glyceraldehyde 3-phosphate + Glycerone phosphate => D-Fructose 1,6-bisphosphate. D-Fructose 1,6-bisphosphate <=> Glycerone phosphate + D-Glyceraldehyde 3-phosphate (R01068, EC 4.1.2.13). Catalysed by fructose-bisphosphate aldolase, class II: fba (KCG34_16090).
6) D-Fructose 1,6-bisphosphate => D-Fructose 6-phosphate. D-Fructose 1,6-bisphosphate + H2O <=> D-Fructose 6-phosphate + Orthophosphate (R00762, EC 3.1.3.11). Catalysed by fructose-1,6-bisphosphatase II / sedoheptulose-1,7-bisphosphatase: glpX (KCG34_03455).
7) D-Fructose 6-phosphate + D-Glyceraldehyde 3-phosphate <=> D-Erythrose 4-phosphate + D-Xylulose 5-phosphate (R01067, EC 2.2.1.1). Catalysed by transketolase: tkt (KCG34_02095), tkt (KCG34_16045).
8) D-Erythrose 4-phosphate + Glycerone phosphate => Sedoheptulose 1,7-bisphosphate. Sedoheptulose 1,7-bisphosphate <=> Glycerone phosphate + D-Erythrose 4-phosphate (R01829, EC 4.1.2.13). Catalysed by fructose-bisphosphate aldolase, class II: fba.
9) From the product of step 7: D-Erythrose 4-phosphate + D-Fructose 6-phosphate => Sedoheptulose 7-phosphate + D-Glyceraldehyde 3-phosphate. Sedoheptulose 7-phosphate + D-Glyceraldehyde 3-phosphate <=> D-Erythrose 4-phosphate + D-Fructose 6-phosphate (R08575, EC 2.2.1.2). Catalysed by transaldolase / glucose-6-phosphate isomerase: KCG34_21810.
10) From the product of step 8: Sedoheptulose 1,7-bisphosphate => Sedoheptulose 7-phosphate. Sedoheptulose 1,7-bisphosphate + H2O <=> Sedoheptulose 7-phosphate + Orthophosphate (R01845, EC 3.1.3.11, 3.1.3.37). Catalysed by fructose-1,6-bisphosphatase II / sedoheptulose-1,7-bisphosphatase: glpX.
11) Sedoheptulose 7-phosphate + D-Glyceraldehyde 3-phosphate <=> D-Ribose 5-phosphate + D-Xylulose 5-phosphate (R01641, EC 2.2.1.1). Catalysed by transketolase: tkt.
12) D-Ribose 5-phosphate <=> D-Ribulose 5-phosphate (R01056, EC 5.3.1.6). Catalysed by ribose 5-phosphate isomerase A: rpiA (KCG34_00275).
13) From the product of step 11: D-Xylulose 5-phosphate => D-Ribulose 5-phosphate. D-Ribulose 5-phosphate <=> D-Xylulose 5-phosphate (R01529, EC 5.1.3.1). Catalysed by ribulose-phosphate 3-epimerase: KCG34_15660.
14) D-Ribulose 5-phosphate => D-Ribulose 1,5-bisphosphate. Reaction R01523. No gene is listed for this step.

The pathway described above: Carbon fixation in photosynthetic organisms - Phenylobacterium montanum
KEGG pathway caul00710
Class: Metabolism > Energy metabolism

Modules complete in this genome
CAM (Crassulacean acid metabolism), dark (M00168)
CAM (Crassulacean acid metabolism), light (M00169)
